Translation factors in Methanobacterium lacus AL-21

Genome GCF_000191585.1 (Euryarchaeota); 12 of 21 orthologous groups present.

- SUI1, Translation initiation factor 1 (eIF-1/SUI1) (COG0023): METBO_RS03975 (WP_013644384.1, 111 aa)
- Efp, Translation elongation factor P (EF-P)/translation initiation factor 5A (eIF-5A) (COG0231): METBO_RS11605 (WP_013645912.1, 131 aa)
- InfA, Translation initiation factor IF-1 (COG0361): METBO_RS11715 (WP_013645935.1, 101 aa)
- FusA, Translation elongation factor EF-G, a GTPase (COG0480): METBO_RS11810 (WP_013645954.1, 730 aa)
- InfB, Translation initiation factor IF-2, a GTPase (COG0532): METBO_RS03095 (WP_013644209.1, 595 aa)
- SUI2, Translation initiation factor 2, alpha subunit (eIF-2alpha) (COG1093): METBO_RS01050 (WP_013643812.1, 259 aa)
- eRF1, Peptide chain release factor 1 (eRF1) (COG1503): METBO_RS11565 (WP_013645903.1, 409 aa)
- GCD7, Translation initiation factor 2, beta subunit (eIF-2beta)/eIF-5 N-terminal domain (COG1601): METBO_RS02705 (WP_013644131.1, 135 aa)
- TIF6, Translation initiation factor 6 (eIF-6) (COG1976): METBO_RS02790 (WP_013644148.1, 224 aa)
- EFB1, Translation elongation factor EF-1beta (COG2092): METBO_RS02055 (WP_013644006.1, 89 aa)
- TEF1, Translation elongation factor EF-1alpha (GTPase) (COG5256): METBO_RS11805 (WP_013645953.1, 413 aa)
- GCD11, Translation initiation factor 2, gamma subunit (eIF-2gamma, GTPase) (COG5257): METBO_RS03085 (WP_013644207.1, 408 aa)
Not found in this genome: TufA (COG0050), Pth (COG0193), PrfA (COG0216), Tsf (COG0264), InfC (COG0290), GCD2 (COG1184), PrfB (COG1186), SelB (COG3276), PrfC (COG4108)
